Organism: Nitratireductor indicus C115. Proteins placed by automatic annotation (unreviewed entries).

Sub-pathway: L-serine from 3-phospho-D-glycerate
Step 1 of 3: phosphoglycerate dehydrogenase (EC 1.1.1.95). Genes: NA8A_12710 (K2N3E3)
  (2R)-3-phosphoglycerate + NAD(+) = 3-phosphooxypyruvate + NADH + H(+) [RHEA:12641]
Step 2 of 3: phosphoserine transaminase (EC 2.6.1.52). Genes: NA8A_12715 (K2NVQ6)
  O-phospho-L-serine + 2-oxoglutarate = 3-phosphooxypyruvate + L-glutamate [RHEA:14329]
Step 3 of 3: phosphoserine phosphatase (EC 3.1.3.3). Genes: NA8A_04973 (K2P7Z3)
  O-phospho-L-serine + H2O = L-serine + phosphate [RHEA:21208]
  O-phospho-D-serine + H2O = D-serine + phosphate [RHEA:24873]

Pathway: L-serine biosynthesis (amino-acid biosynthesis) in Nitratireductor indicus C115.
